MapMan bin: Cell wall organisation > pectin > rhamnogalacturonan II > biosynthesis > 2-keto-3-deoxymanno-octulosonic acid (KDO) biosynthesis > KDO-8-phosphate synthase
Species: Arabidopsis thaliana
Database: MapMan bin assignment (PLAZA 5.0)
Identifier: 21.3.3.1.2.2
Parent bin: Cell wall organisation > pectin > rhamnogalacturonan II > biosynthesis > 2-keto-3-deoxymanno-octulosonic acid (KDO) biosynthesis

Genes assigned to this bin (2):
- AtkdsA1 (Aldolase-type TIM barrel family protein)
- ATKDSA2 (Aldolase superfamily protein)
